Acetyl-CoA biosynthesis in Pantoea wallisii

Class: Metabolic intermediate biosynthesis. Proteins placed by automatic annotation (unreviewed entries).

Sub-pathway: acetyl-CoA from acetate
Step 1 of 2: acetate kinase (EC 2.7.2.1). Genes: ackA (HA48_11905, A0A1X1D8N6)
  acetate + ATP = acetyl phosphate + ADP [RHEA:11352]
Step 2 of 2: phosphate acetyltransferase (EC 2.3.1.8). Genes: HA48_11910 (A0A1X1D8L4)
  acetyl-CoA + phosphate = acetyl phosphate + CoA [RHEA:19521]
